Pathway: Valine, leucine and isoleucine biosynthesis - Sphaerospermopsis kisseleviana
KEGG pathway skv00290
Organism: Sphaerospermopsis kisseleviana (Prokaryotes > Bacteria > Cyanobacteriota > Sphaerospermopsis)
Genes are placed on KEGG's reference pathway by orthology. The organism may not use every step.
Only part of this genome's gene assignments is listed here.
Class: Metabolism > Amino acid metabolism

Leucine biosynthesis, 2-oxoisovalerate => 2-oxoisocaproate (module M00432, complete in this genome):
1. 3-Methyl-2-oxobutanoic acid + Acetyl-CoA => alpha-Isopropylmalate. alpha-Isopropylmalate + CoA <=> Acetyl-CoA + 3-Methyl-2-oxobutanoic acid + H2O (R01213, EC 2.3.3.13). Catalysed by 2-isopropylmalate synthase: NIES73_02340, NIES73_44960.
2. alpha-Isopropylmalate <=> (2R,3S)-3-Isopropylmalate. alpha-Isopropylmalate <=> 2-Isopropylmaleate + H2O (R03968, EC 4.2.1.33). Catalysed by 3-isopropylmalate/(R)-2-methylmalate dehydratase large subunit: NIES73_11190; 3-isopropylmalate/(R)-2-methylmalate dehydratase small subunit: NIES73_11200. Then: (2R,3S)-3-Isopropylmalate <=> 2-Isopropylmaleate + H2O (R04001, EC 4.2.1.33). Catalysed by 3-isopropylmalate/(R)-2-methylmalate dehydratase large subunit: NIES73_11190; 3-isopropylmalate/(R)-2-methylmalate dehydratase small subunit: NIES73_11200.
3. (2R,3S)-3-Isopropylmalate => 4-Methyl-2-oxopentanoate. (2R,3S)-3-Isopropylmalate + NAD+ <=> (2S)-2-Isopropyl-3-oxosuccinate + NADH + H+ (R04426, EC 1.1.1.85). Catalysed by 3-isopropylmalate dehydrogenase: NIES73_21010. Then: 4-Methyl-2-oxopentanoate + CO2 <=> (2S)-2-Isopropyl-3-oxosuccinate (R01652). Non-enzymatic.

Valine/isoleucine biosynthesis, pyruvate => valine / 2-oxobutanoate => isoleucine (module M00019, partly present):
1. Pyruvate => (S)-2-Acetolactate. (S)-2-Acetolactate + CO2 <=> 2 Pyruvate (R00226, EC 2.2.1.6). Catalysed by acetolactate synthase I/II/III large subunit: NIES73_08410, NIES73_26470; acetolactate synthase I/III small subunit: NIES73_07670.
2. (S)-2-Acetolactate <=> 3-Hydroxy-3-methyl-2-oxobutanoic acid (R05071, EC 1.1.1.86). Catalysed by ketol-acid reductoisomerase: NIES73_02400.
3. 3-Hydroxy-3-methyl-2-oxobutanoic acid <=> (R)-2,3-Dihydroxy-3-methylbutanoate. (R)-2,3-Dihydroxy-3-methylbutanoate + NADP+ <=> 3-Hydroxy-3-methyl-2-oxobutanoic acid + NADPH + H+ (R04440, EC 1.1.1.86). Catalysed by ketol-acid reductoisomerase: NIES73_02400.
  Alternative to steps 2-3: (S)-2-Acetolactate => (R)-2,3-Dihydroxy-3-methylbutanoate. (R)-2,3-Dihydroxy-3-methylbutanoate + NADP+ <=> (S)-2-Acetolactate + NADPH + H+ (R04439, EC 1.1.1.86). Catalysed by ketol-acid reductoisomerase: NIES73_02400.
4. (R)-2,3-Dihydroxy-3-methylbutanoate => 3-Methyl-2-oxobutanoic acid. (R)-2,3-Dihydroxy-3-methylbutanoate <=> 3-Methyl-2-oxobutanoic acid + H2O (R04441, EC 4.2.1.9). Catalysed by dihydroxy-acid dehydratase: NIES73_03450.
5. 3-Methyl-2-oxobutanoic acid => L-Valine. Reaction R01214.
6. New starting compound: 2-Oxobutanoate => (S)-2-Aceto-2-hydroxybutanoate. Pyruvate + 2-Oxobutanoate <=> (S)-2-Aceto-2-hydroxybutanoate + CO2 (R08648, EC 2.2.1.6). Catalysed by acetolactate synthase I/II/III large subunit: NIES73_08410, NIES73_26470; acetolactate synthase I/III small subunit: NIES73_07670.
7. (S)-2-Aceto-2-hydroxybutanoate <=> (R)-3-Hydroxy-3-methyl-2-oxopentanoate (R05069, EC 1.1.1.86). Catalysed by ketol-acid reductoisomerase: NIES73_02400.
8. (R)-3-Hydroxy-3-methyl-2-oxopentanoate <=> (R)-2,3-Dihydroxy-3-methylpentanoate. (R)-2,3-Dihydroxy-3-methylpentanoate + NADP+ <=> (R)-3-Hydroxy-3-methyl-2-oxopentanoate + NADPH + H+ (R05068, EC 1.1.1.86). Catalysed by ketol-acid reductoisomerase: NIES73_02400.
9. (R)-2,3-Dihydroxy-3-methylpentanoate => (S)-3-Methyl-2-oxopentanoic acid. (R)-2,3-Dihydroxy-3-methylpentanoate <=> (S)-3-Methyl-2-oxopentanoic acid + H2O (R05070, EC 4.2.1.9). Catalysed by dihydroxy-acid dehydratase: NIES73_03450.
10. (S)-3-Methyl-2-oxopentanoic acid => L-Isoleucine. Reaction R02199.

Isoleucine biosynthesis, pyruvate => 2-oxobutanoate (module M00535, partly present):
1. Pyruvate => (R)-2-Methylmalate. Reaction R07399.
2. (R)-2-Methylmalate => 2-Methylmaleate. (R)-2-Methylmalate <=> 2-Methylmaleate + H2O (R03896, EC 4.2.1.35). Catalysed by 3-isopropylmalate/(R)-2-methylmalate dehydratase large subunit: NIES73_11190; 3-isopropylmalate/(R)-2-methylmalate dehydratase small subunit: NIES73_11200.
3. 2-Methylmaleate => D-erythro-3-Methylmalate. 2-Methylmaleate + H2O <=> D-erythro-3-Methylmalate (R03898, EC 4.2.1.35). Catalysed by 3-isopropylmalate/(R)-2-methylmalate dehydratase large subunit: NIES73_11190; 3-isopropylmalate/(R)-2-methylmalate dehydratase small subunit: NIES73_11200.
4. D-erythro-3-Methylmalate => 2-Oxobutanoate. 2-Oxobutanoate + CO2 + NADH + H+ <=> D-erythro-3-Methylmalate + NAD+ (R00994, EC 1.1.1.85). Catalysed by 3-isopropylmalate dehydrogenase: NIES73_21010.

Further reactions:
  L-Threonine => 2-Oxobutanoate. L-Threonine <=> 2-Oxobutanoate + Ammonia (R00996, EC 4.3.1.19). Catalysed by threonine dehydratase: NIES73_27190.
  3-Methyl-2-oxobutanoic acid <=> L-Valine. L-Valine + Pyruvate <=> 3-Methyl-2-oxobutanoic acid + L-Alanine (R01215, EC 2.6.1.66). Catalysed by valine--pyruvate aminotransferase: NIES73_07350.

Modules complete in this genome:
  Leucine biosynthesis, 2-oxoisovalerate => 2-oxoisocaproate (M00432)
